Organism: Anas platyrhynchos platyrhynchos. Proteins placed by automatic annotation (unreviewed entries).

Member: glutathione gamma-glutamate hydrolase (EC 3.4.19.13); gamma-glutamyltransferase (EC 2.3.2.2). Genes: ENSAPLG00000008204.2 (U3IKT8)
  glutathione + H2O = L-cysteinylglycine + L-glutamate [RHEA:28807]
  an S-substituted glutathione + H2O = an S-substituted L-cysteinylglycine + L-glutamate [RHEA:59468]
  an N-terminal (5-L-glutamyl)-[peptide] + an alpha-amino acid = 5-L-glutamyl amino acid + an N-terminal L-alpha-aminoacyl-[peptide] [RHEA:23904]
Member: glutathione gamma-glutamate hydrolase (EC 3.4.19.13); gamma-glutamyltransferase (EC 2.3.2.2). Genes: ENSAPLG00000008004.2 (U3IK93)
  an S-substituted glutathione + H2O = an S-substituted L-cysteinylglycine + L-glutamate [RHEA:59468]
  an N-terminal (5-L-glutamyl)-[peptide] + an alpha-amino acid = 5-L-glutamyl amino acid + an N-terminal L-alpha-aminoacyl-[peptide] [RHEA:23904]
  glutathione + H2O = L-cysteinylglycine + L-glutamate [RHEA:28807]
Member: glutathione gamma-glutamate hydrolase (EC 3.4.19.13); gamma-glutamyltransferase (EC 2.3.2.2). Genes: ENSAPLG00000008204.2 (A0A493TLV5)
  an S-substituted glutathione + H2O = an S-substituted L-cysteinylglycine + L-glutamate [RHEA:59468]
  glutathione + H2O = L-cysteinylglycine + L-glutamate [RHEA:28807]
  an N-terminal (5-L-glutamyl)-[peptide] + an alpha-amino acid = 5-L-glutamyl amino acid + an N-terminal L-alpha-aminoacyl-[peptide] [RHEA:23904]

Pathway: glutathione metabolism (sulfur metabolism) in Anas platyrhynchos platyrhynchos.
